Oxt
Organism: Mus musculus (translated from human by orthology)
Identifier: P35454
Protein name: Oxytocin-neurophysin 1

Regulation collected from pathway and interaction resources:
1. Esr2 (Estrogen receptor beta) acts on Oxt [HPRD, SPIKE; PMID 9501254, 8076833]
2. Caprin2 (Caprin-2) activates Oxt [SIGNOR; PMID 35051932]
3. Esr1 (Estrogen receptor) acts on Oxt [SPIKE; PMID 8076833]
4. Pcsk2 (Neuroendocrine convertase 2) inhibits Oxt [SIGNOR; PMID 11690596]
5. Esr1 (Estrogen receptor) represses transcription of Oxt [DoRothEA-A, ExTRI, GOA, PAZAR, RegNetwork, SIGNOR, TFactS, TRED, TRRUST, DoRothEA confidence A; PMID 10411324, 12047722, 15842231, 19215399, 2108152, 6153132, 8076833, 9397958]
6. Esr2 (Estrogen receptor beta) induces transcription of Oxt [DoRothEA-A, ExTRI, GEREDB, PAZAR, RegNetwork, SIGNOR, TRED, TRRUST, DoRothEA confidence A; PMID 10411324, 11574541, 12047722, 12834440, 22434086, 23515287, 6153132]
7. Nr5a1 (Steroidogenic factor 1) induces transcription of Oxt [ExTRI, GEREDB, NTNU.Curated, TFactS; PMID 8025562, 8108428, 8713954, 9607816]
8. Nr2f1 represses transcription of Oxt [ExTRI, GEREDB, PAZAR, TFactS; PMID 10601979, 8195142, 12047722]
9. Nr2f2 (COUP transcription factor 2) represses transcription of Oxt [ExTRI, GEREDB, TFactS, TFe, DoRothEA confidence A; PMID 8195142, 9343308, 9605516]
10. Creb3l1 induces transcription of Oxt [SIGNOR; PMID 35051932]
11. Ncoa3 regulates transcription of Oxt [PAZAR; PMID 11574541]
12. Nr2c2 (Nuclear receptor subfamily 2 group C member 2) induces transcription of Oxt [ExTRI, GEREDB, PAZAR, TRRUST, DoRothEA confidence D; PMID 17054912]
13. Rara (Retinoic acid receptor alpha) induces transcription of Oxt [SIGNOR, TFactS; PMID 6153132]
14. Rarb (Retinoic acid receptor beta) induces transcription of Oxt [SIGNOR; PMID 6153132]
15. Rora (Nuclear receptor ROR-alpha) induces transcription of Oxt [ExTRI, GEREDB, TFactS; PMID 10601979]
16. Thra (Thyroid hormone receptor alpha) induces transcription of Oxt [SIGNOR; PMID 6153132]
17. Binding partners, no direction known: Nck1 [DOMINO, SPIKE; PMID 17474147]